Organism: Mus musculus (translated from human by orthology)
Evidence: text mining, prediction, high-throughput screens or automatic expansion of pathway diagrams; not curated as such by hand

Text-mined or predicted regulation:
- Rps6ka3 (Ribosomal protein S6 kinase alpha-3) acts on [this gene product] [NetworKIN; PMID 17570479]
- Fos (Protein c-Fos) regulates transcription of [this gene product] [PAZAR, DoRothEA confidence D; PMID 20139302]
- Transcription factors without a cited paper, each regulates transcription of [this gene product]: Atf1, Atf7, Bhlhe40, Creb1, Crem, E2f6, Erg, Esr2, Fli1, Foxk2, Foxp2, Gm28047, Hsf1, Klf13, Klf5, Max, Maz, Mbd2, Mbd3, Mnt, Mxi1, Myc, Mycn, Neurod1, Nfe2, Nfya, Nfyb, Nrf1, Pbx2, Pknox1, Pou5f1, Rfx5, Satb1, Snapc4, Sp1, Tbp, Zbtb7a, Zfp273, Zfp384, Zfp457, Zfp58, Zfp595, Zfp708, Zfp738, Zfp85, Zkscan1, Znf143, Znf24, Znf263, Znf728, Znf740 [ReMap, DoRothEA confidence D]; Clock, Sp4 [HOCOMOCO, ReMap, DoRothEA confidence C]; Ctcf [ENCODE-proximal, PAZAR, ReMap, DoRothEA confidence B]; E2f1, Esr1, Ets1, Foxa1, Hnf4a, Stat1, Tfap2c [PAZAR, DoRothEA confidence D]; Egr1 [PAZAR, ReMap, DoRothEA confidence B]; Usf1, Usf2 [JASPAR, ReMap, DoRothEA confidence C]

Target: Sptbn4
Identifier: E9PX29
Protein name: Spectrin beta chain, non-erythrocytic 4